AGORA2 Paenibacillus alvei DSM 29: Reactions with no subsystem
Organism: Paenibacillus alvei DSM 29
1 reaction.

reaction | equation | compartment | EC | gene rule | PMID
biomass184 | 0.0079397 10-Formyltetrahydrofolate + 0.0079397 2-Demethylmenaquinone 8 + 0.0079397 5-Methyltetrahydrofolate + 0.0079397 acyl carrier protein + 0.0018061 Peptidoglycan polymer (n subunits) + 0.0079397 Adenosylcobalamin + 0.0018061 Anteisoheptadecanoyllipoteichoic acid (n=24), linked, unsubstituted + 0.0018061 Anteisoheptadecanoyllipoteichoic acid (n=24), linked, N-acetyl-D-glucosamine + 0.0018061 Anteisoheptadecanoyllipoteichoic acid (n=24), linked, D-alanine substituted + 0.0018061 Anteisoheptadecanoyllipoteichoic acid (n=24), linked, glucose substituted + 0.26756 L-alanine + 0.0079397 S-Adenosyl-L-methionine + 0.1934 L-arginine + 0.14833 L-asparagine + 0.14833 L-aspartate + 41.2914 ATP + 0.0079397 calcium(2+) + 0.0079397 Chloride + 0.0085871 cardiolipin (tetraoctadecanoyl, n-C18:0) + 0.0085871 cardiolipin (14-methyl-hexadecanoyl, anteiso-C17) + 0.0085871 cardiolipin (15-methyl-hexadecanoyl, iso-C17) + 0.0079397 CoA + 0.0079397 Co2+ + 0.026124 CTP + 0.0079397 Cu2+ + 0.056954 L-cysteine + 0.01454 dATP + 0.012335 dCTP + 0.012335 dGTP + DNA replication + 0.01454 dTTP + 0.0079397 FAD + 0.0079397 Fe2+ + 0.0079397 Fe3+ + 0.26101 L-glutamine + 0.26101 L-glutamate + 0.40933 Glycine + 0.0018061 glycerol teichoic acid (n=45), linked, unsubstituted + 0.0018061 glycerol teichoic acid (n=45), linked, D-ala substituted + 0.0018061 glycerol teichoic acid (n=45), linked, glucose substituted + 0.0079397 Reduced glutathione + 0.042403 GTP + 41.257 H+ + 0.081948 L-histidine + 0.0018061 Isoheptadecanoyllipoteichoic acid (n=24), linked, unsubstituted + 0.0018061 Isoheptadecanoyllipoteichoic acid (n=24), linked, N-acetyl-D-glucosamine + 0.0018061 Isoheptadecanoyllipoteichoic acid (n=24), linked, D-alanine substituted + 0.0018061 Isoheptadecanoyllipoteichoic acid (n=24), linked, glucose substituted + 0.27043 L-isoleucine + 0.0079397 potassium + 0.34746 L-leucine + 0.3237 L-lysine + 0.1135 L-methionine + 0.0079397 magnesium + 0.0079397 Mn2+ + 0.0079397 Menaquinone 8 + 0.0079397 NAD+ + 0.0079397 NADP+ + 0.0085871 phosphatidylethanolamine (dioctadecanoyl, n-C18:0) + 0.0085871 Phosphatidylethanolamine (14-methyl-hexadecanoyl, anteiso-C17) + 0.0085871 Phosphatidylethanolamine (15-methyl-hexadecanoyl, iso-C17) + 0.0085871 Phosphatidylglycerol (dioctadecanoyl, n-C18:0) + 0.0085871 Phosphatidylglycerol (14-methyl-hexadecanoyl, anteiso-C17) + 0.0085871 Phosphatidylglycerol (15-methyl-hexadecanoyl, iso-C17) + 0.17619 L-phenylalanine + 0.0079397 Protoheme + 0.16103 L-proline + Protein biosynthesis + 0.0079397 Putrescine + 0.0079397 Pyridoxal 5-phosphate + 0.0079397 Ubiquinone-8 + 0.0079397 Riboflavin + RNA transcription + 0.21675 L-serine + 0.0079397 Siroheme + 0.0079397 sulfate + 0.0079397 Spermidine + 0.0018061 Stearoyllipoteichoic acid (n=24), linked, unsubstituted + 0.0018061 Stearoyllipoteichoic acid (n=24), linked, N-acetyl-D-glucosamine + 0.0018061 Stearoyllipoteichoic acid (n=24), linked, D-alanine substituted + 0.0018061 Stearoyllipoteichoic acid (n=24), linked, glucose substituted + 0.0018061 minor teichoic acid (acetylgalactosamine glucose phosphate, n=30) + 0.0079397 5,6,7,8-Tetrahydrofolate + 0.0079397 Thiamine diphosphate + 0.18684 L-threonine + 0.054496 L-tryptophan + 0.11104 L-tyrosine + 0.0018061 Undecaprenyl diphosphate + 0.001806 UDP-D-glucuronate + 0.028225 UTP + 0.30772 L-valine + 0.0079397 Zinc -> 0.0072242 Peptidoglycan polymer (n-1 subunits) + 41.257 ADP + 0.0079397 apoprotein + Produced biomass + 0.0079397 Cobinamide + 0.0079397 5,6-Dimethylbenzimidazole + 45.354 H2O + 41.2491 phosphate + 0.1849 Diphosphate | cytoplasm | - | - | -